Cell wall organisation > hemicellulose > xylan > biosynthesis > galacturonosyltransferase
Pisum sativum, MapMan bin assignment (PLAZA 5.0)

Identifier: 21.2.2.1.1
Parent bin: Cell wall organisation > hemicellulose > xylan > biosynthesis

Genes assigned to this bin (6):
- Psat6g032520
- Psat4g090920
- Psat0s173g0080
- Psat5g073440
- Psat6g169960
- Psat0s3702g0040
